EMBL GEMs Pedobacter psychrophilus CCM 8644: Threonine and Lysine Metabolism
Organism: Pedobacter psychrophilus CCM 8644
12 reactions and 13 genes.
The model file names no subsystems; reactions are grouped by the subsystem or pathway that their identifiers have in BiGG, VMH, KEGG or MetaCyc, so a group may be only a fragment of its pathway.

1. Aspartate kinase (ASPK), EC 2.7.2.4
   L-Aspartate + ATP <=> 4-Phospho-L-aspartate + ADP  (cytosol)
   Genes: WP_068821891.1 or WP_068822908.1

2. Aspartate-semialdehyde dehydrogenase (ASAD), EC 1.2.1.11
   L-Aspartate 4-semialdehyde + Nicotinamide adenine dinucleotide phosphate + Phosphate <=> 4-Phospho-L-aspartate + H+ + Nicotinamide adenine dinucleotide phosphate - reduced  (cytosol)
   Genes: WP_068820732.1

3. L-allo-threonine dehydrogenase (ATHRDHr), EC 1.1.1.381
   L-Allo-threonine + Nicotinamide adenine dinucleotide phosphate <=> L-2-Amino-3-oxobutanoate + H+ + Nicotinamide adenine dinucleotide phosphate - reduced  (cytosol)
   Genes: WP_068821938.1

4. Homoserine dehydrogenase (NADPH) (HSDy), EC 1.1.1.3
   L-Homoserine + Nicotinamide adenine dinucleotide phosphate <=> L-Aspartate 4-semialdehyde + H+ + Nicotinamide adenine dinucleotide phosphate - reduced  (cytosol)
   Genes: WP_068822303.1 or WP_068822908.1

5. Dihydrodipicolinate synthase (DHDPS)
   L-Aspartate 4-semialdehyde + Pyruvate => 2,3-Dihydrodipicolinate + H+ + 2 H2O  (cytosol)
   Genes: WP_068820680.1

6. Dihydrodipicolinate reductase (NADPH) (DHDPRy), EC 1.3.1.26
   2,3-Dihydrodipicolinate + H+ + Nicotinamide adenine dinucleotide phosphate - reduced => Nicotinamide adenine dinucleotide phosphate + 2,3,4,5-Tetrahydrodipicolinate  (cytosol)
   Genes: WP_068821640.1

7. Tetrahydrodipicolinate succinylase (THDPS), EC 2.3.1.117
   H2O + Succinyl-CoA + 2,3,4,5-Tetrahydrodipicolinate => Coenzyme A + N-Succinyl-2-L-amino-6-oxoheptanedioate  (cytosol)
   Genes: WP_068821799.1

8. Succinyldiaminopimelate transaminase (SDPTA), EC 2.6.1.17
   2-Oxoglutarate + N-Succinyl-LL-2,6-diaminoheptanedioate <=> L-Glutamate + N-Succinyl-2-L-amino-6-oxoheptanedioate  (cytosol)
   Genes: WP_068820876.1

9. Succinyl-diaminopimelate desuccinylase (SDPDS), EC 3.5.1.18
   H2O + N-Succinyl-LL-2,6-diaminoheptanedioate => LL-2,6-Diaminoheptanedioate + Succinate  (cytosol)
   Genes: WP_068822123.1 or WP_068823354.1

10. Diaminopimelate epimerase (DAPE), EC 5.1.1.7
   LL-2,6-Diaminoheptanedioate <=> Meso-2,6-Diaminoheptanedioate  (cytosol)

11. Diaminopimelate decarboxylase (DAPDC), EC 4.1.1.20
   Meso-2,6-Diaminoheptanedioate + H+ => CO2 + L-Lysine  (cytosol)
   Genes: WP_068822115.1

12. Threonine synthase (THRS), EC 4.2.3.1
   H2O + O-Phospho-L-homoserine => Phosphate + L-Threonine  (cytosol)
   Genes: WP_068822910.1